One subsystem of Path2Models BMID000000141064, a genome-scale metabolic model of Pectobacterium wasabiae (strain WPP163): 4 reactions and 4 genes.
The model assigns no subsystems; reactions are grouped by the KEGG pathway of their KEGG reaction, so a group may be only a fragment of its pathway. Arrows are two-way because the pipeline did not curate directions.

1. 3-methylcrotonyl-CoA:acetyl-CoA C-acyltransferase, EC 2.3.1.16
   CoA + 5-methyl-3-oxo-4-hexenoyl-CoA <-> acetyl-CoA(4-) + 3-methylbut-2-enoyl-CoA  (intracellular)
   Genes: Pecwa_1443 or Pecwa_4235

2. 7-methyl-3-oxo-6-octenoyl-CoA:acetyl-CoA C-acyltransferase, EC 2.3.1.-, 2.3.1.16
   CoA + 7-methyl-3-oxooct-6-enoyl-CoA OK <-> acetyl-CoA(4-) + 5-methylhex-4-enoyl-CoA  (intracellular)
   Genes: Pecwa_1443 or Pecwa_4235

3. 3-hydroxy-5-methylhex-4-enoyl-CoA:NAD+ oxidoreductase, EC 1.1.1.35
   H(+) + NADH(2-) + 5-methyl-3-oxo-4-hexenoyl-CoA <-> 3-hydroxy-5-methylhex-4-enoyl-CoA + NAD(+)  (intracellular)
   Genes: Pecwa_1444 or Pecwa_4234

4. 3-hydroxy-5-methylhex-4-enoyl-CoA hydro-lyase, EC 4.2.1.-, 4.2.1.17
   H2O + (2E)-5-methylhexa-2,4-dienoyl-CoA <-> 3-hydroxy-5-methylhex-4-enoyl-CoA  (intracellular)
   Genes: Pecwa_1444 or Pecwa_4234

Subsystem: Geraniol degradation